Glycerol degradation via glycerol kinase pathway in Micromonospora avicenniae

Class: Polyol metabolism. Proteins placed by automatic annotation (unreviewed entries).

Sub-pathway: sn-glycerol 3-phosphate from glycerol
Step 1 of 1: glycerol kinase (EC 2.7.1.30). Genes: glpK (SAMN05444858_113139, A0A1N7CLM4)
  glycerol + ATP = sn-glycerol 3-phosphate + ADP + H(+) [RHEA:21644]
